Atrazine degradation in Haloarcula marismortui (strain ATCC 43049 / DSM 3752 / JCM 8966 / VKM B-1809)
Subsystem of Path2Models BMID000000141097, a genome-scale metabolic model of Haloarcula marismortui (strain ATCC 43049 / DSM 3752 / JCM 8966 / VKM B-1809). It holds 2 reactions and 13 genes.
The model assigns no subsystems; reactions are grouped by the KEGG pathway of their KEGG reaction, so a group may be only a fragment of its pathway. Arrows are two-way because the pipeline did not curate directions.

- 2 H(+) + urea + H2O <-> CO(2) + 2 NH4(+) in the intracellular. Urea amidohydrolase (EC 3.5.1.5), encoded by RR_RS02820 [pNG7123] or ureC [pNG7124] or RR_RS02830 [pNG7125] or MetaCyc_GJDH_3301_MONOMER or MetaCyc_GJDH_3302_MONOMER or MetaCyc_GJDH_3303_MONOMER or MetaCyc_GJDH_3307_MONOMER or MetaCyc_GJDH_3417_MONOMER. KEGG R00131.
- H2O + deisopropylatrazine <-> H(+) + Cl(-) + 4-amino-6-(ethylamino)-1,3,5-triazin-2-ol in the intracellular. R05572 (EC 3.8.1.-), encoded by MetaCyc_GJDH_3856_MONOMER or MetaCyc_GJDH_3399_MONOMER or MetaCyc_GJDH_3427_MONOMER or MetaCyc_GJDH_1741_MONOMER or MetaCyc_GJDH_2551_MONOMER. KEGG R05572.

Genes: RR_RS02820, ureC, RR_RS02830, MetaCyc_GJDH_3301_MONOMER, MetaCyc_GJDH_3302_MONOMER, MetaCyc_GJDH_3303_MONOMER, MetaCyc_GJDH_3307_MONOMER, MetaCyc_GJDH_3417_MONOMER, MetaCyc_GJDH_3856_MONOMER, MetaCyc_GJDH_3399_MONOMER, MetaCyc_GJDH_3427_MONOMER, MetaCyc_GJDH_1741_MONOMER, MetaCyc_GJDH_2551_MONOMER